Gluconeogenesis in Porphyromonas endodontalis ATCC 35406

Class: Carbohydrate biosynthesis. Proteins placed by automatic annotation (unreviewed entries).

Member: fructose-bisphosphatase (EC 3.1.3.11). Genes: fbp (POREN0001_0151, C3JA52)
  beta-D-fructose 1,6-bisphosphate + H2O = beta-D-fructose 6-phosphate + phosphate [RHEA:11064]
Member: glucose-6-phosphate isomerase (EC 5.3.1.9). Genes: pgi (POREN0001_2014, C3JCC3)
  alpha-D-glucose 6-phosphate = beta-D-fructose 6-phosphate [RHEA:11816]
Member: triose-phosphate isomerase (EC 5.3.1.1). Genes: tpiA (POREN0001_0414, C3JC16)
  D-glyceraldehyde 3-phosphate = dihydroxyacetone phosphate [RHEA:18585]
Member: phosphoenolpyruvate carboxykinase (ATP) (EC 4.1.1.49). Genes: pckA (POREN0001_1244, C3J801)
  oxaloacetate + ATP = phosphoenolpyruvate + ADP + CO2 [RHEA:18617]
